One subsystem of AGORA2 Lachnospiraceae nov ERR1022433, a genome-scale metabolic model of Lachnospiraceae nov ERR1022433, version 2.01: 7 reactions and 5 genes.
Reactions are grouped by the subsystem they have in other AGORA2 strains.

1. acyl-carrier protein synthase, EC 2.7.8.7
   apoprotein + CoA => acyl carrier protein + H+ + adenosine 3,5-bismonophosphate(4-)  (cytoplasm)
   MetaNetX MNXR81542

2. 2 dehydropantoate 2 reductase, EC 1.1.1.169
   2-Dehydropantoate + H+ + NADPH <=> NADP+ + (R)-Pantoate  (cytoplasm)
   Genes: ERR1022433.contigs.RAST.CDS.5401 or ERR1022433.contigs.RAST.CDS.5548
   MetaNetX MNXR1788

3. Pantothenate Kinase, EC 2.7.1.33
   ATP + (R)-Pantothenate => D-4-Phosphopantothenate + ADP + H+  (cytoplasm)
   Genes: ERR1022433.contigs.RAST.CDS.4349
   Rhea 16376; KEGG R03018; MetaNetX MNXR103050

4. Phosphopantothenate-Cysteine Ligase, EC 6.3.2.-, 6.3.2.5
   D-4-Phosphopantothenate + ATP + L-cysteine => N-((R)-4-Phosphopantothenoyl)-L-cysteine + AMP + H+ + Diphosphate  (cytoplasm)
   Rhea 25159; KEGG R04230; MetaNetX MNXR103120

5. Phosphopantothenoylcysteine Decarboxylase, EC 4.1.1.36
   N-((R)-4-Phosphopantothenoyl)-L-cysteine + H+ => CO2 + Pantetheine 4-phosphate  (cytoplasm)
   Rhea 16796; KEGG R03269; MetaNetX MNXR103098

6. Phosphopantetheine Adenylyltransferase (Ec 2.7.7.3)
   ATP + H+ + Pantetheine 4-phosphate => Dephospho-CoA + Diphosphate  (cytoplasm)
   Genes: ERR1022433.contigs.RAST.CDS.1946
   MetaNetX MNXR4514

7. Dephospho Coenzyme A Kinase, EC 2.7.1.24
   ATP + Dephospho-CoA => ADP + CoA + H+  (cytoplasm)
   Genes: ERR1022433.contigs.RAST.CDS.5236
   Rhea 18248; KEGG R00130; MetaNetX MNXR97762

Subsystem: CoA synthesis